# Fructose and mannose metabolism - Mesotoga infera
KEGG pathway minf00051
Organism: Mesotoga infera (Prokaryotes > Bacteria > Thermotogota > Mesotoga)
Genes are placed on KEGG's reference pathway by orthology. The organism may not use every step.
Class: Metabolism > Carbohydrate metabolism

[GDP-Man biosynthesis, Fru-6P => GDP-Man (module M01000, partly present)]
1. D-Fructose 6-phosphate <=> D-Mannose 6-phosphate. D-Mannose 6-phosphate <=> D-Fructose 6-phosphate (R00772, EC 5.3.1.8). Catalysed by mannose-6-phosphate isomerase: MESINF_2110.
2. D-Mannose 6-phosphate <=> D-Mannose 1-phosphate. Reaction R01818. No gene is listed for this step.
3. D-Mannose 1-phosphate => GDP-mannose. GTP + D-Mannose 1-phosphate <=> Diphosphate + GDP-mannose (R00885, EC 2.7.7.13). Catalysed by mannose-1-phosphate guanylyltransferase: MESINF_1632.

[Further reactions]
  D-Fructose => D-Fructose 6-phosphate. ATP + D-Fructose <=> ADP + D-Fructose 6-phosphate (R00760, EC 2.7.1.4). Catalysed by fructokinase: MESINF_0967.
  D-Fructose 6-phosphate => D-Fructose 1,6-bisphosphate. ATP + D-Fructose 6-phosphate <=> ADP + D-Fructose 1,6-bisphosphate (R00756, EC 2.7.1.11). Catalysed by 6-phosphofructokinase 1: pfkA (MESINF_1997); 6-phosphofructokinase 2: MESINF_0601; ATP-dependent phosphofructokinase / diphosphate-dependent phosphofructokinase: MESINF_2195, pfp (MESINF_2741).
  D-Fructose 1,6-bisphosphate => D-Fructose 6-phosphate. D-Fructose 1,6-bisphosphate + H2O <=> D-Fructose 6-phosphate + Orthophosphate (R00762, EC 3.1.3.11). Catalysed by fructose-1,6-bisphosphatase II: glpX (MESINF_2526).
  D-Fructose 6-phosphate <=> D-Fructose 1,6-bisphosphate. Diphosphate + D-Fructose 6-phosphate <=> Orthophosphate + D-Fructose 1,6-bisphosphate (R00764, EC 2.7.1.90). Catalysed by ATP-dependent phosphofructokinase / diphosphate-dependent phosphofructokinase: MESINF_2195, pfp.
  D-Fructose 1,6-bisphosphate <=> D-Glyceraldehyde 3-phosphate. D-Fructose 1,6-bisphosphate <=> Glycerone phosphate + D-Glyceraldehyde 3-phosphate (R01068, EC 4.1.2.13). Catalysed by fructose-bisphosphate aldolase, class II: kbaY (MESINF_0856), fba (MESINF_2207); fructose-bisphosphate aldolase, class I: MESINF_0499; fructose-bisphosphate aldolase / 2-amino-3,7-dideoxy-D-threo-hept-6-ulosonate synthase: MESINF_1405.
  D-Glyceraldehyde 3-phosphate <=> Glycerone phosphate (R01015, EC 5.3.1.1). Catalysed by triosephosphate isomerase (TIM): MESINF_2548.
  D-Fructose 1-phosphate <=> Glycerone phosphate + D-Glyceraldehyde (R02568, EC 4.1.2.13). Catalysed by fructose-bisphosphate aldolase, class II: kbaY, fba; fructose-bisphosphate aldolase, class I: MESINF_0499; fructose-bisphosphate aldolase / 2-amino-3,7-dideoxy-D-threo-hept-6-ulosonate synthase: MESINF_1405.
  D-Fructose 1-phosphate => D-Fructose 1,6-bisphosphate. ATP + D-Fructose 1-phosphate <=> ADP + D-Fructose 1,6-bisphosphate (R13203, EC 2.7.1.56). Catalysed by 1-phosphofructokinase: MESINF_2294.
  L-Rhamnulose => L-Rhamnulose 1-phosphate. ATP + L-Rhamnulose <=> ADP + L-Rhamnulose 1-phosphate (R03014, EC 2.7.1.5). Catalysed by rhamnulokinase: MESINF_0966.
  D-Sorbitol <=> D-Fructose. D-Sorbitol + NAD+ <=> D-Fructose + NADH + H+ (R00875, EC 1.1.1.14). Catalysed by L-iditol 2-dehydrogenase: MESINF_1403, MESINF_1556.
  alpha-D-Glucose <=> D-Fructose (R00878, EC 5.3.1.5). Catalysed by xylose isomerase: xylA (MESINF_0112).
  L-Fucose <=> L-Fuculose (R03163, EC 5.3.1.25, 5.3.1.3). Catalysed by L-fucose/D-arabinose isomerase: MESINF_0969.
  L-Fuculose => L-Fuculose 1-phosphate. ATP + L-Fuculose <=> ADP + L-Fuculose 1-phosphate (R03241, EC 2.7.1.51). Catalysed by L-fuculokinase: MESINF_0857.
  L-Fuculose 1-phosphate => (S)-Lactaldehyde + Glycerone phosphate. L-Fuculose 1-phosphate <=> Glycerone phosphate + (S)-Lactaldehyde (R02262, EC 4.1.2.17). Catalysed by L-fuculose-phosphate aldolase: MESINF_1103, MESINF_1295, MESINF_1323.
  D-Allose 6-phosphate <=> D-Allulose 6-phosphate (R09030, EC 5.3.1.6). Catalysed by ribose 5-phosphate isomerase B: rpiB (MESINF_2100).
